A KEGG organism pathway
Organism: Paenibacillus elgii (Prokaryotes > Bacteria > Bacilli > Paenibacillus)
Genes are placed on KEGG's reference pathway by orthology. The organism may not use every step.
Only part of this genome's gene assignments is listed here.

## Reactions
Isochorismate => (2S,3S)-2,3-Dihydro-2,3-dihydroxybenzoate. Isochorismate + H2O <=> (2S,3S)-2,3-Dihydro-2,3-dihydroxybenzoate + Pyruvate (R03037, EC 3.3.2.1). Catalysed by bifunctional isochorismate lyase / aryl carrier protein: ACJ7K1_25385.
2,3-Dihydroxybenzoate => Enterochelin. 6 ATP + 3 2,3-Dihydroxybenzoate + 3 L-Serine <=> Enterochelin + 6 AMP + 6 Diphosphate (R07644, EC 6.3.2.14). Catalysed by bifunctional isochorismate lyase / aryl carrier protein: ACJ7K1_25385.

Name of this pathway: Biosynthesis of siderophore group nonribosomal peptides - Paenibacillus elgii
KEGG pathway pelg01053
Class: Metabolism > Metabolism of terpenoids and polyketides
